A KEGG organism pathway
Organism: Vibrio campbellii ATCC BAA-1116 (Prokaryotes > Bacteria > other Gammaproteobacteria > Vibrio)
Projected from a reference pathway through KEGG orthologs, so not all of it need apply to this organism.

Reaction sequence 1:
1) L-Glutamate => L-Glutamyl-tRNA(Glu). tRNA(Glu) + L-Glutamate + ATP <=> L-Glutamyl-tRNA(Glu) + Diphosphate + AMP (R05578, EC 6.1.1.17). Catalysed by glutamyl-tRNA synthetase: gltX (M892_06655).
2) L-Glutamyl-tRNA(Glu) => (S)-4-Amino-5-oxopentanoate. L-Glutamyl-tRNA(Glu) + NADPH + H+ <=> (S)-4-Amino-5-oxopentanoate + tRNA(Glu) + NADP+ (R04109, EC 1.2.1.70). Catalysed by glutamyl-tRNA reductase: hemA (M892_06765).
3) (S)-4-Amino-5-oxopentanoate => 5-Aminolevulinate. 5-Aminolevulinate <=> (S)-4-Amino-5-oxopentanoate (R02272, EC 5.4.3.8). Catalysed by glutamate-1-semialdehyde 2,1-aminomutase: M892_14000.
4) 5-Aminolevulinate => Porphobilinogen. 2 5-Aminolevulinate <=> Porphobilinogen + 2 H2O (R00036, EC 4.2.1.24). Catalysed by porphobilinogen synthase: M892_09970.
5) Porphobilinogen => Hydroxymethylbilane. 4 Porphobilinogen + H2O <=> Hydroxymethylbilane + 4 Ammonia (R00084, EC 2.5.1.61). Catalysed by hydroxymethylbilane synthase: M892_11120.
6) Hydroxymethylbilane => Uroporphyrinogen III. Hydroxymethylbilane <=> Uroporphyrinogen III + H2O (R03165, EC 4.2.1.75). Catalysed by uroporphyrinogen-III synthase: M892_11115.
7) Uroporphyrinogen III => Coproporphyrinogen III. Uroporphyrinogen III <=> Coproporphyrinogen III + 4 CO2 (R03197, EC 4.1.1.37). Catalysed by uroporphyrinogen decarboxylase: hemE (M892_11560).
8) Coproporphyrinogen III => Protoporphyrinogen IX. Coproporphyrinogen III + Oxygen <=> Protoporphyrinogen IX + 2 CO2 + 2 H2O (R03220, EC 1.3.3.3). Catalysed by coproporphyrinogen III oxidase: M892_10820. Alternatively: Coproporphyrinogen III + 2 S-Adenosyl-L-methionine <=> Protoporphyrinogen IX + 2 CO2 + 2 L-Methionine + 2 5'-Deoxyadenosine (R06895, EC 1.3.98.3). Catalysed by oxygen-independent coproporphyrinogen III oxidase: M892_09925.
9) Protoporphyrinogen IX => Protoporphyrin. Protoporphyrinogen IX + 3 Quinone <=> Protoporphyrin + 3 Hydroquinone (R09489, EC 1.3.5.3). Catalysed by menaquinone-dependent protoporphyrinogen oxidase: M892_10440.
10) Protoporphyrin => Heme. Protoporphyrin + Fe2+ <=> Heme + 2 H+ (R00310, EC 4.98.1.1). Catalysed by protoporphyrin/coproporphyrin ferrochelatase: M892_06375.

Reaction sequence 2:
1) Cob(II)yrinate a,c diamide => Adenosyl cobyrinate a,c diamide. 2 ATP + 2 Cob(II)yrinate a,c diamide + [Reduced NADPH---hemoprotein reductase] <=> 2 Triphosphate + 2 Adenosyl cobyrinate a,c diamide + [Oxidized NADPH---hemoprotein reductase] (R12184, EC 2.5.1.17). Catalysed by cob(I)alamin adenosyltransferase: M892_16350.
2) Adenosyl cobyrinate a,c diamide => Adenosyl cobyrinate hexaamide. Adenosyl cobyrinate a,c diamide + 4 L-Glutamine + 4 ATP + 4 H2O <=> Adenosyl cobyrinate hexaamide + 4 L-Glutamate + 4 Orthophosphate + 4 ADP (R05225, EC 6.3.5.10). Catalysed by adenosylcobyric acid synthase: M892_23025.
3) Adenosyl cobyrinate hexaamide => Adenosyl cobinamide. ATP + Adenosyl cobyrinate hexaamide + (R)-1-Aminopropan-2-ol <=> ADP + Orthophosphate + Adenosyl cobinamide (R07302, EC 6.3.1.10). Catalysed by adenosylcobinamide-phosphate synthase: M892_08290.
4) Adenosyl cobinamide => Adenosyl cobinamide phosphate. Adenosyl cobinamide + ATP <=> Adenosyl cobinamide phosphate + ADP (R05221, EC 2.7.1.156). Catalysed by adenosylcobinamide kinase / adenosylcobinamide-phosphate guanylyltransferase: M892_02670. Alternatively: Adenosyl cobinamide + GTP <=> Adenosyl cobinamide phosphate + GDP (R06558, EC 2.7.1.156). Catalysed by adenosylcobinamide kinase / adenosylcobinamide-phosphate guanylyltransferase: M892_02670.
- Alternative to steps 3-4: Adenosyl cobyrinate hexaamide => Adenosyl cobinamide phosphate. Adenosyl cobyrinate hexaamide + D-1-Aminopropan-2-ol O-phosphate + ATP <=> Adenosyl cobinamide phosphate + ADP + Orthophosphate (R06529, EC 6.3.1.10). Catalysed by adenosylcobinamide-phosphate synthase: M892_08290.
5) Adenosyl cobinamide phosphate => Adenosine-GDP-cobinamide. Adenosyl cobinamide phosphate + GTP <=> Adenosine-GDP-cobinamide + Diphosphate (R05222, EC 2.7.7.62). Catalysed by adenosylcobinamide kinase / adenosylcobinamide-phosphate guanylyltransferase: M892_02670.
6) New starting compound: Dimethylbenzimidazole => N1-(5-Phospho-alpha-D-ribosyl)-5,6-dimethylbenzimidazole. Nicotinate D-ribonucleotide + Dimethylbenzimidazole <=> Nicotinate + N1-(5-Phospho-alpha-D-ribosyl)-5,6-dimethylbenzimidazole + H+ (R04148, EC 2.4.2.21). Catalysed by nicotinate-nucleotide--dimethylbenzimidazole phosphoribosyltransferase: M892_02680.
7) N1-(5-Phospho-alpha-D-ribosyl)-5,6-dimethylbenzimidazole => alpha-Ribazole. N1-(5-Phospho-alpha-D-ribosyl)-5,6-dimethylbenzimidazole + H2O <=> alpha-Ribazole + Orthophosphate (R04594, EC 3.1.3.73). Catalysed by alpha-ribazole phosphatase: M892_02665.
8) Adenosine-GDP-cobinamide + alpha-Ribazole => Cobamide coenzyme. Cobamide coenzyme + GMP <=> Adenosine-GDP-cobinamide + alpha-Ribazole (R05223, EC 2.7.8.26). Catalysed by adenosylcobinamide-GDP ribazoletransferase: M892_02675.

Reaction sequence 3 (genes listed for only part of it):
1) L-Glutamyl-tRNA(Glu) => (S)-4-Amino-5-oxopentanoate. Reaction R04109 (hemA), as in step 2 of reaction sequence 1.
2) (S)-4-Amino-5-oxopentanoate => 5-Aminolevulinate. Reaction R02272 (M892_14000), as in step 3 of reaction sequence 1.
3) 5-Aminolevulinate => Porphobilinogen. Reaction R00036 (M892_09970), as in step 4 of reaction sequence 1.
4) Porphobilinogen => Hydroxymethylbilane. Reaction R00084 (M892_11120), as in step 5 of reaction sequence 1.
5) Hydroxymethylbilane => Uroporphyrinogen III. Reaction R03165 (M892_11115), as in step 6 of reaction sequence 1.
6) Uroporphyrinogen III => Precorrin 2. 2 S-Adenosyl-L-methionine + Uroporphyrinogen III <=> 2 S-Adenosyl-L-homocysteine + Precorrin 2 (R03194, EC 2.1.1.107). Catalysed by uroporphyrin-III C-methyltransferase: M892_09040, M892_23670; uroporphyrin-III C-methyltransferase: M892_11110.
7) Precorrin 2 => Sirohydrochlorin. Precorrin 2 + NAD+ <=> Sirohydrochlorin + NADH + H+ (R03947, EC 1.3.1.76). Catalysed by precorrin-2 dehydrogenase: M892_01600.
8) Sirohydrochlorin => Siroheme. Reaction R02864. No gene is listed for this step.

Further reactions:
- Coproporphyrin III => Fe-coproporphyrin III. Fe-coproporphyrin III + 2 H+ <=> Coproporphyrin III + Fe2+ (R11329, EC 4.99.1.9). Catalysed by protoporphyrin/coproporphyrin ferrochelatase: M892_06375.
- Cob(I)yrinate a,c diamide => Adenosyl cobyrinate a,c diamide. Cob(I)yrinate a,c diamide + ATP <=> Adenosyl cobyrinate a,c diamide + Triphosphate (R05220, EC 2.5.1.17). Catalysed by cob(I)alamin adenosyltransferase: M892_16350.
- Uroporphyrinogen I => Coproporphyrinogen I. Uroporphyrinogen I <=> Coproporphyrinogen I + 4 CO2 (R04972, EC 4.1.1.37). Catalysed by uroporphyrinogen decarboxylase: hemE.
- Fe2+ => Fe3+. Oxygen + 4 Fe2+ + 4 H+ <=> 4 Fe3+ + 2 H2O (R00078, EC 1.16.3.1). Catalysed by bacterioferritin: M892_12365.
- Heme => Heme O. Heme + H2O + trans,trans-Farnesyl diphosphate <=> Heme O + Diphosphate (R07411, EC 2.5.1.141). Catalysed by heme o synthase: M892_20745, M892_24010.
- Heme O => Heme A. Heme O + H2O + 2 Acceptor <=> Heme A + 2 Reduced acceptor (R07412, EC 1.17.99.9). Catalysed by heme a synthase: M892_20740.
- Heme => Biliverdin-IX-delta + Fe2+. Heme + 3 Reduced acceptor + 3 Oxygen <=> Biliverdin-IX-delta + CO + Fe2+ + 3 Acceptor + 3 H2O (R11816, EC 1.14.99.58). Catalysed by heme oxygenase (biliverdin-IX-beta and delta-forming): M892_25070.
- Heme => Biliverdin-IX-beta + Fe2+. Heme + 3 Reduced acceptor + 3 Oxygen <=> Biliverdin-IX-beta + CO + Fe2+ + 3 Acceptor + 3 H2O (R11817, EC 1.14.99.58). Catalysed by heme oxygenase (biliverdin-IX-beta and delta-forming): M892_25070.
- Cob(I)alamin => Cobamide coenzyme. ATP + Cob(I)alamin <=> Triphosphate + Cobamide coenzyme (R01492, EC 2.5.1.17). Catalysed by cob(I)alamin adenosyltransferase: M892_16350.
- Cobinamide => Adenosyl cobinamide. ATP + Cobinamide <=> Triphosphate + Adenosyl cobinamide (R07268, EC 2.5.1.17). Catalysed by cob(I)alamin adenosyltransferase: M892_16350.

Name of this pathway: Porphyrin metabolism - Vibrio campbellii ATCC BAA-1116
KEGG pathway vca00860
Class: Metabolism > Metabolism of cofactors and vitamins

Modules complete in this genome:
- Heme biosynthesis, plants and bacteria, glutamate => heme (M00121)
- Cobalamin biosynthesis, cobyrinate a,c-diamide => cobalamin (M00122)
